Clusters of the STRING functional association network
Organism: Bacillus pumilus SAFR-032

Mixed, incl. KOW (Kyprides, Ouzounis, Woese) motif., and Nucleotide-binding alpha-beta plait domain superfamily: rplW, rplV, rpmC, rplX, rplR
Glutamate synthase activity, and Glutamate dehydrogenase: BPUM_RS03235, gltD, gltB, BPUM_RS10175, gdhA
Mixed, incl. Thiamin diphosphate-binding fold, and Lipoyl: BPUM_RS02435, BPUM_RS02440, BPUM_RS02445, acoL, BPUM_RS04970, BPUM_RS05985, BPUM_RS05990, BPUM_RS05995, lpdA, pdhA, pdhB, BPUM_RS06845, BPUM_RS10720, BPUM_RS10725, BPUM_RS10730, buk, bcd, yqiS, lipM, gcvPB, gcvPA, gcvT, lipA, gcvH, lipL
Thiamin diphosphate-binding fold, and Dihydrolipoamide dehydrogenase: BPUM_RS02435, BPUM_RS02440, BPUM_RS02445, acoL, BPUM_RS05985, BPUM_RS05990, BPUM_RS05995, lpdA, pdhA, pdhB, BPUM_RS06845, BPUM_RS10720, BPUM_RS10725, BPUM_RS10730, buk, bcd, yqiS
Pyruvate dehydrogenase activity, and Dihydrolipoamide dehydrogenase: BPUM_RS05985, BPUM_RS05990, BPUM_RS05995, lpdA, pdhA, pdhB, BPUM_RS06845
Branched-chain amino acid catabolic process, and Dihydrolipoamide dehydrogenase: BPUM_RS10720, BPUM_RS10725, BPUM_RS10730, lpdA, bcd
Protein lipoylation, and Glycine catabolic process: BPUM_RS04970, lipM, gcvPB, gcvPA, gcvT, lipA, gcvH, lipL
Mixed, incl. Lactate metabolic process, and Microbody: ldh, BPUM_RS01590, BPUM_RS05185, lutA, lutB, lutC, glcD, BPUM_RS09010, fni, BPUM_RS14450, BPUM_RS14535
Mixed, incl. Microbody, and NADPH binding: BPUM_RS05185, glcD, BPUM_RS09010, fni, BPUM_RS14450, BPUM_RS14535
Lactate metabolic process, and Lactate dehydrogenase activity: ldh, BPUM_RS01590, lutA, lutB, lutC
Mixed, incl. Sulfate permease family, and Glucose dehydrogenase activity: fabL, BPUM_RS08980, BPUM_RS08985, BPUM_RS10625, BPUM_RS10630, BPUM_RS15465
Mixed, incl. Alcohol dehydrogenase, iron-type/glycerol dehydrogenase GldA, and Aldo-keto reductase: BPUM_RS01220, BPUM_RS01225, BPUM_RS01445, BPUM_RS02515, BPUM_RS05865, iolA, BPUM_RS09335, BPUM_RS10475, BPUM_RS11715, BPUM_RS11720, BPUM_RS11725, BPUM_RS11730, fdhA, BPUM_RS12315, BPUM_RS13240, BPUM_RS13245, BPUM_RS13250, BPUM_RS13720, betB, cudC, BPUM_RS13960, BPUM_RS14045, BPUM_RS14050, BPUM_RS14055, BPUM_RS14855, BPUM_RS14975, BPUM_RS17810
Mixed, incl. Alcohol dehydrogenase, iron-type/glycerol dehydrogenase GldA, and Aldo-keto reductase: BPUM_RS01220, BPUM_RS01225, BPUM_RS01445, BPUM_RS02515, BPUM_RS05865, iolA, BPUM_RS09335, BPUM_RS10475, fdhA, BPUM_RS12315, BPUM_RS13720, betB, cudC, BPUM_RS13960, BPUM_RS14045, BPUM_RS14050, BPUM_RS14055, BPUM_RS14855, BPUM_RS14975, BPUM_RS17810
Mixed, incl. Aldo-keto reductase, and Zinc-binding dehydrogenase: BPUM_RS01220, BPUM_RS01445, BPUM_RS02515, BPUM_RS05865, BPUM_RS09335, BPUM_RS10475, fdhA, BPUM_RS13720, betB, cudC, BPUM_RS14855, BPUM_RS14975
Zinc-binding dehydrogenase, and Choline metabolic process: BPUM_RS02515, BPUM_RS05865, BPUM_RS09335, fdhA, BPUM_RS14855
Mixed, incl. Mycothiol maleylpyruvate isomerase N-terminal domain, and Zinc-binding dehydrogenase: BPUM_0779, BPUM_RS04005, BPUM_RS04010, BPUM_RS04015, BPUM_RS04020
Nitrotoluene degradation, and Manganese catalase: BPUM_RS06595, BPUM_RS08635, BPUM_RS08660, BPUM_RS09815, BPUM_RS14280
Mixed, incl. Membrane transport protein, and Malic oxidoreductase: BPUM_RS03545, BPUM_0874, BPUM_RS04540, BPUM_RS04545, BPUM_RS04550, BPUM_RS04555, BPUM_RS04560, ystJ, BPUM_RS14160, BPUM_RS16610, malS
Mixed, incl. Membrane transport protein, and Purine catabolism PurC-like domain: BPUM_0874, BPUM_RS04540, BPUM_RS04545, BPUM_RS04550, BPUM_RS04555, BPUM_RS04560
Mixed, incl. Small ribosomal subunit, and K Homology domain, type 2: rpsG, rpsS, rpsC, rpsQ, rpsH, rpsM, rpsO, rpsD
Malic oxidoreductase, and Membrane transport protein: BPUM_RS03545, ystJ, BPUM_RS14160, BPUM_RS16610, malS
Phosphotransferase system (PTS), and ROK family: BPUM_RS01250, BPUM_RS01255, BPUM_RS01275, BPUM_RS01280, BPUM_RS01290, BPUM_RS01295, BPUM_RS01300, BPUM_RS02040, BPUM_RS02045, mtlD, BPUM_RS02135, BPUM_RS03435, BPUM_RS03440, BPUM_RS03445, nagE, treP, treC, treR, ptsG, BPUM_RS06480, ptsP, BPUM_RS06740, pfkB, BPUM_RS06750, BPUM_RS08755, BPUM_RS08760, BPUM_RS08765, melA, BPUM_RS08820, alsE, BPUM_RS08830, BPUM_RS08835, BPUM_RS08840, BPUM_RS08885, BPUM_RS08890, BPUM_RS08990, xylR, BPUM_RS09820, BPUM_RS11080, BPUM_RS11190, BPUM_RS14980, manA, BPUM_RS17100, BPUM_RS17105, BPUM_RS17375, BPUM_RS17540, BPUM_RS17660, BPUM_RS17665, licT, BPUM_RS18040, BPUM_RS18045, BPUM_RS18050
Mixed, incl. Phosphotransferase system, and ROK family: BPUM_RS01250, BPUM_RS01255, BPUM_RS01280, BPUM_RS03435, BPUM_RS03440, BPUM_RS03445, nagE, treP, treC, treR, ptsG, BPUM_RS06480, ptsP, BPUM_RS08755, BPUM_RS08760, BPUM_RS08765, melA, xylR, BPUM_RS09820, BPUM_RS11080, BPUM_RS11190, BPUM_RS14980, manA, BPUM_RS17100, BPUM_RS17105, BPUM_RS17660, BPUM_RS17665, licT, BPUM_RS18050
Mixed, incl. Glucose permease domain IIB, and ROK family: BPUM_RS01250, BPUM_RS01255, BPUM_RS01280, BPUM_RS03435, BPUM_RS03440, BPUM_RS03445, nagE, treP, treC, treR, ptsG, BPUM_RS06480, ptsP, BPUM_RS08760, xylR, BPUM_RS09820, BPUM_RS11080, BPUM_RS11190, BPUM_RS14980, manA, BPUM_RS17100, BPUM_RS17105, BPUM_RS17665, BPUM_RS18050
Glucose permease domain IIB, and ROK family: BPUM_RS01250, BPUM_RS01280, BPUM_RS03440, nagE, ptsG, BPUM_RS06480, ptsP, BPUM_RS08760, xylR, BPUM_RS09820, BPUM_RS11080, BPUM_RS11190, BPUM_RS14980, manA, BPUM_RS17100, BPUM_RS17105, BPUM_RS17665, BPUM_RS18050
Glucose permease domain IIB, and ROK family: BPUM_RS01250, BPUM_RS03440, ptsG, BPUM_RS08760, xylR, BPUM_RS11190, BPUM_RS17100, BPUM_RS17105, BPUM_RS17665, BPUM_RS18050
Phosphotransferase system, sugar-specific permease EIIA type 1: BPUM_RS01250, ptsG, BPUM_RS08760, BPUM_RS17665, BPUM_RS18050
Phosphotransferase system, EIIB component, type 2, and Fructose and mannose metabolism: BPUM_RS01275, BPUM_RS01290, BPUM_RS01295, BPUM_RS01300, BPUM_RS02040, BPUM_RS02045, mtlD, BPUM_RS02135, BPUM_RS06740, pfkB, BPUM_RS06750, BPUM_RS08820, alsE, BPUM_RS08830, BPUM_RS08835, BPUM_RS08840, BPUM_RS08885, BPUM_RS08890, BPUM_RS08990, BPUM_RS17375, BPUM_RS17540
PTS EIIA type-2 domain, and Phosphotransferase system, EIIC component, type 2: BPUM_RS01275, BPUM_RS01290, BPUM_RS01295, BPUM_RS01300, BPUM_RS02040, BPUM_RS02045, mtlD, BPUM_RS02135, BPUM_RS06740, pfkB, BPUM_RS06750, BPUM_RS08885, BPUM_RS08890, BPUM_RS08990, BPUM_RS17375, BPUM_RS17540
Mixed, incl. Hexose transmembrane transport, and Phosphotransferase system, IIA component fructose subfamily: BPUM_RS01275, BPUM_RS01290, BPUM_RS01295, BPUM_RS01300, BPUM_RS08885, BPUM_RS08890, pfkB
PTS EIIA type-2 domain, and Mannitol dehydrogenase: BPUM_RS02040, BPUM_RS02045, mtlD, BPUM_RS17375, BPUM_RS17540
Mixed, incl. Ribulose-phosphate 3-epimerase-like, and PTS system sugar-specific permease component: BPUM_RS08820, alsE, BPUM_RS08830, BPUM_RS08835, BPUM_RS08840
Starch and sucrose metabolism: BPUM_RS03475, BPUM_RS03480, BPUM_RS10605, celB, BPUM_RS10615, BPUM_RS10620, BPUM_RS17355, BPUM_RS17360, BPUM_RS17370, BPUM_RS17515, BPUM_RS17520, BPUM_RS17525, BPUM_RS17535
Mixed, incl. Phosphotransferase system, EIIC component, type 3, and Phosphotransferase system, EIIB component, type 3: BPUM_RS17355, BPUM_RS17360, celB, BPUM_RS17370, BPUM_RS17515, BPUM_RS17520, BPUM_RS17525, BPUM_RS17535
Mixed, incl. SIS domain, and Beta-lactamase: BPUM_RS00950, BPUM_RS00955, pbp4b, BPUM_RS00965, BPUM_RS00970, murQ
Mixed, incl. Glycolytic process, and Pentose phosphate pathway: glmU, prs, glmM, glmS, BPUM_RS01485, BPUM_RS04340, BPUM_RS04590, serC, BPUM_RS04995, tkt, kbaY, BPUM_RS09040, serA, zwf, gndA, BPUM_RS12675, pyk, pfkA, ccpA, pgi, BPUM_2982, BPUM_RS14885, BPUM_RS14890, BPUM_RS14895, uxaC, eno, gpmI, tpiA, pgk, gap, galU, BPUM_RS16110, BPUM_RS16115, kduI, kduD, glpX, tal, BPUM_RS16650
Mixed, incl. Glycolytic process, and NADPH regeneration: glmU, prs, glmM, glmS, BPUM_RS01485, BPUM_RS04340, BPUM_RS04590, serC, BPUM_RS04995, tkt, kbaY, BPUM_RS09040, serA, zwf, gndA, BPUM_RS12675, pyk, pfkA, ccpA, pgi, eno, gpmI, tpiA, pgk, gap, galU, glpX, tal, BPUM_RS16650
Glycolytic process, and NADPH regeneration: BPUM_RS01485, BPUM_RS04340, serC, BPUM_RS04995, tkt, kbaY, BPUM_RS09040, serA, zwf, gndA, BPUM_RS12675, pyk, pfkA, pgi, eno, gpmI, tpiA, pgk, gap, glpX, tal, BPUM_RS16650
Glycolytic process, and NADPH regeneration: tkt, kbaY, BPUM_RS09040, zwf, gndA, BPUM_RS12675, pyk, pfkA, pgi, eno, gpmI, tpiA, pgk, gap, tal, BPUM_RS16650
Glycolysis, and Fructose-bisphosphate aldolase activity: kbaY, BPUM_RS12675, pyk, pfkA, pgi, eno, gpmI, tpiA, pgk, gap, BPUM_RS16650
